Organism: Salvia bowleyana
Source: MapMan bin assignment (PLAZA 5.0)

Genes assigned to this bin (2):
- SalBow3G0288
- SalBow3G2078

MapMan bin: Protein modification > phosphorylation > CAMK protein kinase superfamily > protein kinase (GRIK)
Identifier: 18.4.5.9
Parent bin: Protein modification > phosphorylation > CAMK protein kinase superfamily
